Organism: Digitaria exilis
Source: MapMan bin assignment (PLAZA 5.0)

Genes assigned to this bin (2):
- Dexi1A01G0013190
- Dexi1B01G0012480

MapMan bin: DNA damage response > homologous recombination repair (HR) > Smc5-Smc6 complex > NSE5-NSE6 subcomplex > component NSE6/SNI1
Identifier: 14.3.6.3.2
Parent bin: DNA damage response > homologous recombination repair (HR) > Smc5-Smc6 complex > NSE5-NSE6 subcomplex
